Glycine, serine, alanine, and threonine metabolism in Williamsia muralis NBRC 105860
Subsystem of EMBL GEMs Williamsia muralis NBRC 105860, a genome-scale metabolic model of Williamsia muralis NBRC 105860. It holds 3 reactions and 2 genes.
The model file names no subsystems; reactions are grouped by the subsystem or pathway that their identifiers have in BiGG, VMH, KEGG or MetaCyc, so a group may be only a fragment of its pathway.

1. HSDx, EC 1.1.1.3
   L-Homoserine + Nicotinamide adenine dinucleotide <=> L-Aspartate 4-semialdehyde + H+ + Nicotinamide adenine dinucleotide - reduced  (cytosol)
   Genes: WP_023957866.1

2. L-allo-Threonine Aldolase, EC 4.1.2.5
   L-Allo-threonine => Acetaldehyde + Glycine  (cytosol)
   Genes: WP_062798370.1

3. Threonine aldolase, EC 4.1.2.5
   L-Threonine => Acetaldehyde + Glycine  (cytosol)
   Genes: WP_062798370.1

Genes: WP_023957866.1, WP_062798370.1